# Protein homeostasis > ubiquitin-proteasome system > ubiquitin-fold protein deconjugation > ubiquitin deconjugation > UBP deubiquitinase activities > deubiquitinase (UBP26)

Organism: Lotus japonicus
Source: MapMan bin assignment (PLAZA 5.0)

Genes assigned to this bin (1):
- Lj5g0017014

Identifier: 19.2.3.1.1.11
Parent bin: Protein homeostasis > ubiquitin-proteasome system > ubiquitin-fold protein deconjugation > ubiquitin deconjugation > UBP deubiquitinase activities
